Serpinb6a
Organism: Rattus norvegicus (translated from human by orthology)
Identifier: A0A8I6A6H8

Regulation collected from pathway and interaction resources:
- A0A0G2JSI8 regulates transcription of Serpinb6a [HTRIdb; PMID 20610535]
- A6HC66 regulates transcription of Serpinb6a [HTRIdb; PMID 19828020]
- Binding partners, no direction known: A6HND0 [HINT, HPRD; PMID 7548163, 8415716, 9851866]; A6JAL2 [BioGRID, HPRD, SPIKE; PMID 11745444, 10463585, 16189514]; A6JAL5 [BioGRID, HPRD, SPIKE; PMID 11745444, 10463585, 16189514]; ENSRNOG00000069479 [BioGRID, HPRD, SPIKE; PMID 11745444, 10463585, 16189514]; Klk1b3 [BioGRID, HPRD, SPIKE; PMID 11745444, 10463585, 16189514]; Klk1c12 [BioGRID, HPRD, SPIKE; PMID 11745444, 10463585, 16189514]; Klk1c2 [BioGRID, HPRD, SPIKE; PMID 11745444, 10463585, 16189514]; Klk1c3 [BioGRID, HPRD, SPIKE; PMID 11745444, 10463585, 16189514]; Klk1c4 [BioGRID, HPRD, SPIKE; PMID 11745444, 10463585, 16189514]; Klk1c6 [BioGRID, HPRD, SPIKE; PMID 11745444, 10463585, 16189514]; Klk1c9 [BioGRID, HPRD, SPIKE; PMID 11745444, 10463585, 16189514]; Klk5l1 [BioGRID, HPRD, SPIKE; PMID 11745444, 10463585, 16189514]; Plau [HPRD, SPIKE; PMID 7548163, 16189514]